Cysteine biosynthesis I

Organism: Cajanus cajan
Source: Plant Reactome R-CCA-1119331; GO: L-cysteine biosynthetic process (GO:0019344)

Inferred computationally, by protein orthology, from the curated rice pathway; names of forms and residue numbers follow that pathway's proteins.

Parent pathway: Amino acid biosynthesis

Steps in order:

(1) Serine O-acetyltransferase
Equation: L-Ser + Ac-CoA -> OAcSer + CoA-SH
Takes place in: cytosol
Enzyme or catalyst: Serine O-acetyltransferase, L-serine O-acetyltransferase activity (EC 2.3.1.30)
Where:
  L-Ser = L-serine zwitterion
  Ac-CoA = acetyl-CoA(4-)
  OAcSer = O-acetyl-L-serine
  CoA-SH = coenzyme A(4-)
  Serine O-acetyltransferase = any of C.cajan_02508, Homologues of serine O-acetyltransferase (LOC_OS03G04140.1), Homologues of serine acetyltransferase protein (LOC_OS03G08660.1)
  Homologues of serine O-acetyltransferase (LOC_OS03G04140.1) = any of C.cajan_12468, C.cajan_20984
  Homologues of serine acetyltransferase protein (LOC_OS03G08660.1) = any of C.cajan_33170, C.cajan_05935
Leads to: step 2

(2) Cysteine synthase
Equation: OAcSer + H2S -> L-Cys + CH3COO-
Takes place in: cytosol
Enzyme or catalyst: Cysteine synthase, cysteine synthase activity (EC 2.5.1.47)
Where:
  H2S = hydrosulfide
  L-Cys = L-cysteine zwitterion
  CH3COO- = acetic acid
  Cysteine synthase = any of Homologues of cysteine synthase (LOC_OS03G53650.1), C.cajan_30782
  Homologues of cysteine synthase (LOC_OS03G53650.1) = any of C.cajan_43031, C.cajan_07514, C.cajan_15838

Members (9): C.cajan_02508, C.cajan_05935, C.cajan_07514, C.cajan_12468, C.cajan_15838, C.cajan_20984, C.cajan_30782, C.cajan_33170, C.cajan_43031